Organism: Certhia brachydactyla. Proteins placed by automatic annotation (unreviewed entries).

Member: glycine hydroxymethyltransferase (EC 2.1.2.1). Genes: Shmt1 (CERBRA_R00707, A0A7L1WMM4)
  (6R)-5,10-methylene-5,6,7,8-tetrahydrofolate + glycine + H2O = (6S)-5,6,7,8-tetrahydrofolate + L-serine [RHEA:15481]
Member: methylenetetrahydrofolate reductase (NADPH) (EC 1.5.1.53); methylenetetrahydrofolate reductase [NAD(P)H] (EC 1.5.1.20). Genes: Mthfr (CERBRA_R11052, A0A7L1W884)
  (6S)-5-methyl-5,6,7,8-tetrahydrofolate + NADP(+) = (6R)-5,10-methylene-5,6,7,8-tetrahydrofolate + NADPH + H(+) [RHEA:19817]
Member: methenyltetrahydrofolate cyclohydrolase (EC 3.5.4.9); formate--tetrahydrofolate ligase (EC 6.3.4.3). Genes: Mthfd1 (CERBRA_R09641, A0A7L1W5W5)
  (6R)-5,10-methenyltetrahydrofolate + H2O = (6R)-10-formyltetrahydrofolate + H(+) [RHEA:23700]
  (6S)-5,6,7,8-tetrahydrofolate + formate + ATP = (6R)-10-formyltetrahydrofolate + ADP + phosphate [RHEA:20221]
Other members. Genes: Mthfd1l (CERBRA_R00561, A0A7L1VX23), Shmt2 (CERBRA_R01058, A0A7L1W3A1)

Pathway: tetrahydrofolate interconversion (one-carbon metabolism) in Certhia brachydactyla.
